Glycolysis in Janibacter indicus

Class: Carbohydrate degradation. Proteins placed by automatic annotation (unreviewed entries).

Sub-pathway: D-glyceraldehyde 3-phosphate and glycerone phosphate from D-glucose
Step 4 of 4: fructose-bisphosphate aldolase (EC 4.1.2.13). Genes: ASJ30_01030 (A0A1L3MDS4)
  beta-D-fructose 1,6-bisphosphate = D-glyceraldehyde 3-phosphate + dihydroxyacetone phosphate [RHEA:14729]

Sub-pathway: D-glyceraldehyde 3-phosphate from glycerone phosphate
Step 1 of 1: triose-phosphate isomerase (EC 5.3.1.1). Genes: tpiA (ASJ30_08300, A0A1L3MGL1)
  D-glyceraldehyde 3-phosphate = dihydroxyacetone phosphate [RHEA:18585]

Sub-pathway: pyruvate from D-glyceraldehyde 3-phosphate
Step 2 of 5: phosphoglycerate kinase (EC 2.7.2.3). Genes: pgk (ASJ30_08305, A0A1L3MGX7)
  (2R)-3-phosphoglycerate + ATP = (2R)-3-phospho-glyceroyl phosphate + ADP [RHEA:14801]
Step 3 of 5: phosphoglycerate mutase (2,3-diphosphoglycerate-dependent) (EC 5.4.2.11); phosphoglycerate mutase (2,3-diphosphoglycerate-independent) (EC 5.4.2.12). Genes: gpmA (ASJ30_01565, A0A1L3MDY3)
  (2R)-2-phosphoglycerate = (2R)-3-phosphoglycerate [RHEA:15901]
Step 4 of 5: phosphopyruvate hydratase (EC 4.2.1.11). Genes: eno (ASJ30_12220, A0A1L3MIN3)
  (2R)-2-phosphoglycerate = phosphoenolpyruvate + H2O [RHEA:10164]
Step 5 of 5: pyruvate kinase (EC 2.7.1.40). Genes: ASJ30_08545 (A0A1L3MGQ3)
  pyruvate + ATP = phosphoenolpyruvate + ADP + H(+) [RHEA:18157]

Not placed at a step:
Other members. Genes: ASJ30_13265 (A0A1L3MIX4)
